Urea degradation in Pararhodobacter aggregans

Class: Nitrogen metabolism. Proteins placed by automatic annotation (unreviewed entries).

Sub-pathway: CO(2) and NH(3) from urea (urease route)
Step 1 of 1: urease (EC 3.5.1.5). Genes: ureB (DDE23_12860, A0A2T7UR44), ureA (DDE23_12870, A0A2T7UR52), ureC (DDE23_12845, A0A2T7UR65)
  urea + 2 H2O + H(+) = hydrogencarbonate + 2 NH4(+) [RHEA:20557]
